# PTAFR
Organism: Homo sapiens
Evidence: text mining, prediction, high-throughput screens or automatic expansion of pathway diagrams; not curated as such by hand
Identifier: P25105
Protein name: Platelet-activating factor receptor

Text-mined or predicted regulation:
E2F1 (Transcription factor E2F1) regulates transcription of PTAFR [PAZAR, DoRothEA confidence D; PMID 21310950]
GATA2 (Endothelial transcription factor GATA-2) regulates transcription of PTAFR [PAZAR, DoRothEA confidence D; PMID 21808000]
RUNX1 (Runt-related transcription factor 1) regulates transcription of PTAFR [PAZAR, DoRothEA confidence D; PMID 20019798]
Transcription factors without a cited paper, each regulates transcription of PTAFR: BATF, EBF1 [ENCODE-proximal]; CEBPA [ARACNe-GTEx, PAZAR, DoRothEA confidence D]; ETS1, FOXA1, GATA3, HNF4A, STAT1 [PAZAR, DoRothEA confidence D]; FOS, TFAP2C [HOCOMOCO, PAZAR, DoRothEA confidence C]; SPI1 [ARACNe-GTEx, ENCODE-proximal, PAZAR, DoRothEA confidence D]; VDR [JASPAR, PAZAR, DoRothEA confidence C]